L-cysteine biosynthesis in Oribacterium sinus F0268

Class: Amino-acid biosynthesis. Proteins placed by automatic annotation (unreviewed entries).

Sub-pathway: L-cysteine from L-serine
Step 2 of 2: cysteine synthase (EC 2.5.1.47). Genes: cysK (HMPREF6123_2486, C2L167)
  O-acetyl-L-serine + hydrogen sulfide = L-cysteine + acetate [RHEA:14829]
